Organism: Carpinus fangiana
Source: MapMan bin assignment (PLAZA 5.0)

Genes assigned to this bin (7):
Cfa007208, Cfa008016, Cfa008731, Cfa011929, Cfa011930, Cfa017856, Cfa017858

MapMan bin: Solute transport > carrier-mediated transport > OPT family > iron chelator transporter (YSL)
Identifier: 24.2.10.1
Parent bin: Solute transport > carrier-mediated transport > OPT family
